A KEGG organism pathway
Organism: Bos taurus (cow) (Eukaryotes > Animals > Mammals > Artiodactyla)
Derived from the reference map by orthology, which does not show that the pathway is active here.

Interactions and regulation (reference wiring, genes placed by orthology)
- Key: -> activation, -| inhibition, => induced expression, =| repressed expression, --- binding, -+- dissociation, ..> indirect effect, -/- lost interaction, ... state change.
- Leukotriene B4/8(S)-HETE -> PPARA (phosphorylation)
- 9-cis-Retinoic acid -> RXRA/RXRB/RXRG (phosphorylation)
- the complex of PPARA + RXRA/RXRB/RXRG => APOA1; APOA2; APOC3; APOA5; PLTP; SCD/SCD5; FADS2; CYP7A1; CYP8B1; NR1H3; DBI; FABP1; SLC27A1/SLC27A4; LPL; ACSL1 group (ACSL1, ACSL5, ACSL4, ACSL6, ACSL3, ACSBG1, ACSBG2); EHHADH; CYP4A11/CYP4A22; ACAA1; SCP2; ACOX1/ACOX3/ACOX2; CPT1B/CPT1C/CPT1A; CPT2; ACADM; ANGPTL4; UCP1
- the complex of PPARD + RXRA/RXRB/RXRG => FABP3; CPT1B/CPT1C/CPT1A; ACADL; LPL; ACOX1/ACOX3/ACOX2; ANGPTL4; UCP1; ILK; PDPK1; UBC
- 9(S)-HODE/13(S)-HODE -> PPARG (phosphorylation)
- the complex of PPARG + RXRA/RXRB/RXRG => SCD/SCD5; NR1H3; CYP27A1; SLC27A1/SLC27A4; CD36; LPL; OLR1; ACSL1 group; CPT1B/CPT1C/CPT1A; ANGPTL4; PLIN1; FABP4; ADIPOQ; SORBS1; MMP1; UCP1; PCK1/PCK2; AQP7; GK/GK2/538702 [glpK]

Genes
- CD36 (281052): platelet glycoprotein 4 [K06259]
- SLC27A1 (513787): long-chain fatty acid transport protein 1 precursor [K08745; EC 6.2.1.-]
- SLC27A4 (514427): long-chain fatty acid transport protein 4 [K08745; EC 6.2.1.-]
- SLC27A2 (535727): solute carrier family 27 (fatty acid transporter), member 2 [K08746; EC 6.2.1.-, 6.2.1.3]
- SLC27A5 (533016): long-chain fatty acid transport protein 5 precursor [K08748; EC 6.2.1.7]
- SLC27A6 (537062): solute carrier family 27 (fatty acid transporter), member 6 [K08749]
- FABP1 (327700): fatty acid-binding protein, liver [K08750]
- FABP2 (515768): fatty acid-binding protein, intestinal [K08751]
- FABP3 (281758): fatty acid binding protein 3, muscle and heart (mammary-derived growth inhibitor) [K08752]
- FABP4 (281759): fatty acid binding protein 4, adipocyte [K08753]
- FABP5 (281760): fatty acid binding protein 5 (psoriasis-associated) [K08754]
- FABP6 (514650): fatty acid binding protein 6, ileal [K08755]
- FABP7 (777787): fatty acid binding protein 7, brain [K08756]
- PPARA (281992): peroxisome proliferator-activated receptor alpha [K07294]
- RXRA (507554): retinoic acid receptor RXR-alpha [K08524]
- RXRB (504943): retinoic acid receptor RXR-beta [K08525]
- RXRG (509500): retinoic acid receptor RXR-gamma [K08526]
- PPARD (353106): peroxisome proliferator-activated receptor delta [K04504]
- PPARG (281993): peroxisome proliferator-activated receptor gamma [K08530]
- APOA1 (281631): apolipoprotein A-I preproprotein [K08757]
- APOA2 (505394): apolipoprotein A-II precursor [K08758]
- APOC3 (408009): apolipoprotein C-III precursor [K08759]
- APOA5 (538914): apolipoprotein A-V [K09025]
- PLTP (505640): phospholipid transfer protein precursor [K08761]
- FADS2 (521822): acyl-CoA 6-desaturase [K10226; EC 1.14.19.3]
- SCD (280924): stearoyl-CoA desaturase [K00507; EC 1.14.19.1]
- SCD5 (617419): stearoyl-CoA desaturase 5 [K00507; EC 1.14.19.1]
- CYP7A1 (510507): cholesterol 7-alpha-monooxygenase [K00489; EC 1.14.14.23]
- CYP8B1 (538964): cytochrome P450, family 8, subfamily B, polypeptide 1 [K07431; EC 1.14.14.139]
- NR1H3 (507176): oxysterols receptor LXR-alpha [K08536]
- CYP27A1 (511960): sterol 26-hydroxylase, mitochondrial [K00488; EC 1.14.15.15]
- DBI (768330): diazepam binding inhibitor (GABA receptor modulator, acyl-CoA binding protein) [K08762]
- LPL (280843): lipoprotein lipase precursor [K01059; EC 3.1.1.34]
- ACSL1 (537161): long-chain-fatty-acid--CoA ligase 1 [K01897; EC 6.2.1.3]
- ACSL5 (514159): long-chain-fatty-acid--CoA ligase 5 [K01897; EC 6.2.1.3]
- ACSL4 (536628): long-chain-fatty-acid--CoA ligase 4 isoform X2 [K01897; EC 6.2.1.3]
- ACSL6 (506059): long-chain-fatty-acid--CoA ligase 6 [K01897; EC 6.2.1.3]
- ACSL3 (100138312): fatty acid CoA ligase Acsl3 [K01897; EC 6.2.1.3]
- ACSBG1 (515577): long-chain-fatty-acid--CoA ligase ACSBG1 [K15013; EC 6.2.1.3]
- ACSBG2 (526688): long-chain-fatty-acid--CoA ligase ACSBG2 isoform X2 [K15013; EC 6.2.1.3]
- OLR1 (281368): oxidized low density lipoprotein (lectin-like) receptor 1 [K08763]
- EHHADH (518852): peroxisomal bifunctional enzyme [K07514; EC 4.2.1.17, 1.1.1.35, 5.3.3.8]
- CYP4A11 (511890): cytochrome P450, family 4, subfamily A, polypeptide 11 [K07425; EC 1.14.14.80]
- CYP4A22 (516085): cytochrome P450, family 4, subfamily A, polypeptide 22 [K07425; EC 1.14.14.80]
- ACAA1 (508324): 3-ketoacyl-CoA thiolase, peroxisomal [K07513; EC 2.3.1.16]
- SCP2 (508918): sterol carrier protein 2 [K08764; EC 2.3.1.176]
- ACOX1 (513996): peroxisomal acyl-coenzyme A oxidase 1 [K00232; EC 1.3.3.6]
- ACOX3 (510065): peroxisomal acyl-coenzyme A oxidase 3 [K00232; EC 1.3.3.6]
- ACOX2 (514969): peroxisomal acyl-coenzyme A oxidase 2 [K10214; EC 1.17.99.3]
- CPT1B (509459): carnitine O-palmitoyltransferase 1, muscle isoform [K08765, K19523; EC 2.3.1.21, 2.3.1.21]
- CPT1C (513710): carnitine O-palmitoyltransferase 1, brain isoform isoform X1 [K08765, K19524; EC 2.3.1.21, 2.3.1.21]
- CPT1A (506812): carnitine O-palmitoyltransferase 1, liver isoform [K08765; EC 2.3.1.21]
- CPT2 (504502): carnitine O-palmitoyltransferase 2, mitochondrial precursor [K08766; EC 2.3.1.21]
- ACADL (614508): long-chain specific acyl-CoA dehydrogenase, mitochondrial [K00255; EC 1.3.8.8]
- ACADM (505968): medium-chain specific acyl-CoA dehydrogenase, mitochondrial precursor [K00249; EC 1.3.8.7]
- ANGPTL4 (509963): angiopoietin-related protein 4 precursor [K08767]
- SORBS1 (504625): sorbin and SH3 domain-containing protein 1 [K06086]
- PLIN1 (520598): perilipin 1 [K08768]
- ADIPOQ (282865): adiponectin isoform X2 [K07296]
- MMP1 (281308): interstitial collagenase precursor [K01388; EC 3.4.24.7]
- UCP1 (281561): uncoupling protein 1 (mitochondrial, proton carrier) [K08769]
- ILK (540207): integrin-linked kinase [K06272; EC 2.7.11.1]
- PDPK1 (100138102): 3-phosphoinositide-dependent protein kinase 1 isoform X1 [K06276; EC 2.7.11.1]
- UBC (444874): polyubiquitin-C [K08770]
- PCK1 (282855): phosphoenolpyruvate carboxykinase, cytosolic [GTP] [K01596; EC 4.1.1.32]
- PCK2 (282856): phosphoenolpyruvate carboxykinase [GTP], mitochondrial [K01596; EC 4.1.1.32]
- 538702: glycerol kinase [K00864; EC 2.7.1.30]
- GK (505987): glycerol kinase [K00864; EC 2.7.1.30]
- GK2 (540143): glycerol kinase 2 [K00864; EC 2.7.1.30]
- AQP7 (615498): aquaporin 7 [K08771]

Compounds on the reference map, across all species
Leukotriene B4; 13(S)-HODE; 9(S)-HODE; 8(S)-HETE; 9-cis-Retinoic acid

This pathway is PPAR signaling pathway - Bos taurus (cow).
KEGG pathway bta03320
Class: Organismal Systems > Endocrine system

Peroxisome proliferator-activated receptors (PPARs) are nuclear hormone receptors that are activated by fatty acids and their derivatives. PPAR has three subtypes (PPARalpha, beta/delta, and gamma) showing different expression patterns in vertebrates. Each of them is encoded in a separate gene and binds fatty acids and eicosanoids. PPARalpha plays a role in the clearance of circulating or cellular lipids via the regulation of gene expression involved in lipid metabolism in liver and skeletal muscle. PPARbeta/delta is involved in lipid oxidation and cell proliferation. PPARgamma promotes adipocyte differentiation to enhance blood glucose uptake.

References
- Takahashi N et al. [The structures and functions of peroxisome proliferator-activated receptors (PPARs)] Nippon Rinsho 63:557-64 (2005)
- Fujii H. [PPARs-mediated intracellular signal transduction] Nippon Rinsho 63:565-71 (2005)
- Takada I and Kato S. [PPARs target genes] Nippon Rinsho 63:573-7 (2005)
- Inoue H. [Endogenous ligands for PPARs] Nippon Rinsho 63:578-83 (2005)
- Feige JN et al. From molecular action to physiological outputs: peroxisome proliferator-activated receptors are nuclear receptors at the crossroads of key cellular functions. Prog Lipid Res 45:120-59 (2006)
- Desvergne B et al. Transcriptional regulation of metabolism. Physiol Rev 86:465-514 (2006)
- Mandard S et al. Peroxisome proliferator-activated receptor alpha target genes. Cell Mol Life Sci 61:393-416 (2004)
- Desvergne B and Wahli W. Peroxisome proliferator-activated receptors: nuclear control of metabolism. Endocr Rev 20:649-88 (1999)
- Savage DB. PPARgamma as a metabolic regulator: insights from genomics and pharmacology. Expert Rev Mol Med 2005:1-16 (2005)
- Semple RK et al. PPAR gamma and human metabolic disease. J Clin Invest 116:581-9 (2006)
- Lehrke M and Lazar MA. The many faces of PPARgamma. Cell 123:993-9 (2005)
- Hauner H. The mode of action of thiazolidinediones. Diabetes Metab Res Rev 18 Suppl 2:S10-5 (2002)
